Occallatibacter riparius DSM 25168

Carbohydrate-active enzymes of this genome, by CAZy family (locus or protein name [GenBank protein]).
Taxonomy ID: 1002689
Lineage: cellular organisms; Bacteria; Pseudomonadati; Acidobacteriota; Terriglobia; Terriglobales; Acidobacteriaceae; Occallatibacter
Glycoside Hydrolases (GH) in 175 proteins; GlycosylTransferases (GT) in 59 proteins; Carbohydrate Esterases (CE) in 12 proteins; Carbohydrate-Binding Modules (CBM) in 24 proteins

GH1
  MOP44_05065 [UWZ85310.1]
  MOP44_27420 [UWZ84263.1]
GH2
  MOP44_02960 [UWZ84907.1]
  MOP44_11510 [UWZ86547.1]
  MOP44_14825 [UWZ81854.1]
  MOP44_14170 [UWZ81731.1]
  MOP44_14120 [UWZ81721.1]
  MOP44_12820 [UWZ86799.1]
  MOP44_15685 (fragment) [UWZ82012.1]
  MOP44_13385 [UWZ86907.1]
  MOP44_19185 [UWZ82683.1]
  MOP44_05070 [UWZ85311.1]
GH3
  MOP44_02310 [UWZ84778.1]
  MOP44_22075 [UWZ83244.1]
  MOP44_17785 (NagZ) [UWZ82417.1]
  MOP44_13825 [UWZ81662.1]
  MOP44_25090 [UWZ83824.1]
  MOP44_09155 [UWZ86098.1]
  MOP44_15990 (BglX) [UWZ82071.1]
  MOP44_22800 [UWZ83384.1]
  MOP44_12145 [UWZ86667.1]
  MOP44_00795 [UWZ84487.1]
  MOP44_00670 [UWZ84462.1]
  MOP44_07745 [UWZ85828.1]
  MOP44_03125 (BglX) [UWZ84939.1]
  MOP44_26810 [UWZ84151.1]
GH5
  MOP44_09435 [UWZ86152.1]
  MOP44_24115 [UWZ83640.1]
  MOP44_11655 [UWZ86574.1]
  MOP44_07865 [UWZ85847.1]
GH8
  MOP44_20945 (BcsZ) [UWZ83026.1]
  MOP44_11715 [UWZ86585.1]
GH9
  MOP44_24390 [UWZ83694.1]
  MOP44_18970 [UWZ82641.1]
  MOP44_18730 [UWZ82594.1]
GH10
  MOP44_00800 [UWZ84488.1]
GH13
  MOP44_23510 [UWZ83521.1]
  MOP44_07520 (TreS) [UWZ85785.1]
  MOP44_18690 [UWZ82588.1]
  MOP44_23470 [UWZ83513.1]
  MOP44_02845 [UWZ84884.1]
  MOP44_02855 [UWZ84886.1]
  MOP44_17755 (fragment) [UWZ82411.1]
  MOP44_09005 [UWZ86069.1]
  MOP44_11040 [UWZ86457.1]
  MOP44_11035 [UWZ86456.1]
  MOP44_11555 (TreY) [UWZ86556.1]
GH15
  MOP44_27185 [UWZ84219.1]
  MOP44_05945 [UWZ85481.1]
  MOP44_16665 [UWZ82204.1]
GH16
  MOP44_05090 [UWZ85315.1]
  MOP44_17255 [UWZ82316.1]
GH18
  MOP44_24395 [UWZ83695.1]
  MOP44_03565 [UWZ85027.1]
  MOP44_21685 [UWZ83169.1]
GH18+CE4+GT2
  MOP44_15415 [UWZ87026.1]
GH18+CEnc
  MOP44_24580 [UWZ83728.1]
  MOP44_24490 [UWZ83713.1]
GH20
  MOP44_07555 [UWZ85792.1]
  MOP44_03590 [UWZ85032.1]
  MOP44_25540 [UWZ83908.1]
GH23
  MOP44_17470 [UWZ82355.1]
  MOP44_16450 [UWZ82162.1]
  MOP44_04000 [UWZ85110.1]
  MOP44_22360 [UWZ87056.1]
  MOP44_17040 [UWZ82276.1]
GH23+CBM50+CBM50
  MOP44_05275 [UWZ85350.1]
GH24
  MOP44_18025 [UWZ82463.1]
GH27
  MOP44_07115 [UWZ86986.1]
  MOP44_18510 [UWZ82555.1]
GH27+CBM35
  MOP44_00040 [UWZ84339.1]
GH28
  MOP44_23750 [UWZ83569.1]
GH29
  MOP44_25710 [UWZ83942.1]
  MOP44_13075 [UWZ86849.1]
  MOP44_01865 [UWZ84692.1]
  MOP44_15130 (fragment) [UWZ81910.1]
  MOP44_07910 [UWZ85856.1]
  MOP44_23910 [UWZ83599.1]
  MOP44_00755 [UWZ84479.1]
GH30
  MOP44_16215 [UWZ82115.1]
GH30+CBM13
  MOP44_19910 [UWZ82822.1]
GH31
  MOP44_06695 [UWZ85626.1]
  MOP44_12895 [UWZ86814.1]
  MOP44_13885 [UWZ81674.1]
  MOP44_21645 [UWZ83161.1]
  MOP44_16590 [UWZ82189.1]
  MOP44_10200 [UWZ86297.1]
GH32
  MOP44_01870 [UWZ84693.1]
GH35
  MOP44_17095 [UWZ82286.1]
  MOP44_07570 [UWZ85795.1]
  MOP44_05785 [UWZ85450.1]
  MOP44_12815 [UWZ86798.1]
  MOP44_01225 [UWZ84570.1]
  MOP44_16095 [UWZ82092.1]
GH36
  MOP44_16490 [UWZ82170.1]
  MOP44_23660 [UWZ83551.1]
  MOP44_17155 [UWZ82298.1]
  MOP44_08210 [UWZ85914.1]
  MOP44_00815 [UWZ84491.1]
GH37
  MOP44_09120 [UWZ86091.1]
GH38
  MOP44_01185 [UWZ84562.1]
  MOP44_12905 [UWZ86816.1]
GH39
  MOP44_09635 [UWZ86187.1]
  MOP44_24165 [UWZ83650.1]
  MOP44_07900 [UWZ85854.1]
GH42
  MOP44_07905 [UWZ85855.1]
  MOP44_07955 [UWZ85864.1]
  MOP44_03690 [UWZ85051.1]
GH43
  MOP44_10765 [UWZ86403.1]
GH43+CBM91
  MOP44_07855 [UWZ85845.1]
  MOP44_10730 [UWZ86396.1]
  MOP44_03315 [UWZ84977.1]
GH44
  MOP44_26635 [UWZ84120.1]
GH51
  MOP44_15125 [UWZ81909.1]
  MOP44_13525 [UWZ86935.1]
  MOP44_07860 [UWZ85846.1]
  MOP44_13765 [UWZ81650.1]
  MOP44_26825 [UWZ84154.1]
  MOP44_10960 [UWZ86441.1]
GH51+CBM13
  MOP44_13890 [UWZ81675.1]
GH52
  MOP44_00810 [UWZ84490.1]
GH54
  MOP44_24070 [UWZ83631.1]
GH55
  MOP44_17705 [UWZ82401.1]
  MOP44_03785 [UWZ85069.1]
GH57
  MOP44_05845 [UWZ85461.1]
GH67+CBM35
  MOP44_08460 [UWZ85964.1]
GH74
  MOP44_00335 [UWZ84397.1]
  MOP44_07895 [UWZ85853.1]
  MOP44_18255 [UWZ82509.1]
GH76
  MOP44_07800 [UWZ85834.1]
GH77
  MOP44_15695 (MalQ) [UWZ82014.1]
GH79
  MOP44_07990 [UWZ85871.1]
  MOP44_08585 [UWZ85987.1]
  MOP44_01440 [UWZ84610.1]
GH92
  MOP44_18140 [UWZ82486.1]
  MOP44_07490 [UWZ85779.1]
  MOP44_12890 [UWZ86813.1]
  MOP44_09125 [UWZ86092.1]
GH97
  MOP44_16725 [UWZ82216.1]
  MOP44_17260 [UWZ82317.1]
GH105
  MOP44_00760 [UWZ84480.1]
  MOP44_07315 [UWZ85744.1]
GH106
  MOP44_26595 [UWZ84112.1]
  MOP44_18115 [UWZ82481.1]
GH116
  MOP44_27210 [UWZ84224.1]
GH125
  MOP44_12140 [UWZ86666.1]
GH127
  MOP44_20665 [UWZ82972.1]
GH130
  MOP44_27375 [UWZ84254.1]
GH140
  MOP44_23740 [UWZ83567.1]
GH144
  MOP44_10620 [UWZ86374.1]
  MOP44_24150 [UWZ83647.1]
GH146
  MOP44_13070 (fragment) [UWZ86848.1]
  MOP44_06760 [UWZ85639.1]
  MOP44_13065 (fragment) [UWZ86847.1]
GH171
  MOP44_07595 [UWZ85800.1]
GH172
  MOP44_21025 [UWZ83042.1]
  MOP44_00160 [UWZ84363.1]
GH176
  MOP44_07530 [UWZ85787.1]
GH177
  MOP44_26660 [UWZ84124.1]
GHnc
  MOP44_02770 [UWZ84870.1]
  MOP44_27205 [UWZ84223.1]
  MOP44_09010 [UWZ86070.1]
  MOP44_25755 [UWZ83951.1]
  MOP44_18605 [UWZ82572.1]
  MOP44_01305 [UWZ84584.1]
  MOP44_25595 [UWZ83919.1]
  MOP44_02245 [UWZ84766.1]
  MOP44_17560 [UWZ82373.1]
GT1
  MOP44_18880 [UWZ82624.1]
  MOP44_17550 [UWZ82371.1]
  MOP44_00645 [UWZ84457.1]
  MOP44_08785 [UWZ86026.1]
GT2
  MOP44_06830 [UWZ85652.1]
  MOP44_09340 [UWZ86134.1]
  MOP44_13495 [UWZ86929.1]
  MOP44_26845 [UWZ84158.1]
  MOP44_23250 [UWZ83470.1]
  MOP44_13925 [UWZ81682.1]
  MOP44_24735 [UWZ83757.1]
  MOP44_13490 [UWZ86928.1]
  MOP44_20940 (BcsA) [UWZ83025.1]
  MOP44_21015 [UWZ83040.1]
  MOP44_10215 [UWZ86998.1]
  MOP44_25615 [UWZ83923.1]
  MOP44_07985 [UWZ85870.1]
  MOP44_24510 [UWZ83717.1]
GT4
  MOP44_24495 [UWZ83714.1]
  MOP44_20280 (fragment) [UWZ82895.1]
  MOP44_13580 [UWZ86946.1]
  MOP44_17765 [UWZ82413.1]
  MOP44_17960 (BshA) [UWZ82451.1]
  MOP44_06365 [UWZ85561.1]
  MOP44_23465 [UWZ83512.1]
  MOP44_06180 [UWZ85525.1]
  MOP44_06370 [UWZ85562.1]
  MOP44_01820 [UWZ84684.1]
  MOP44_20270 [UWZ82893.1]
  MOP44_24520 [UWZ83719.1]
  MOP44_07525 [UWZ85786.1]
  MOP44_06375 (fragment) [UWZ85563.1]
  MOP44_20275 [UWZ82894.1]
  MOP44_13515 [UWZ86933.1]
  MOP44_06135 [UWZ85516.1]
  MOP44_09335 (fragment) [UWZ86133.1]
  MOP44_06355 [UWZ85559.1]
GT9
  MOP44_03265 [UWZ84967.1]
GT19
  MOP44_26225 (LpxB) [UWZ84042.1]
GT20
  MOP44_15870 [UWZ82047.1]
GT21
  MOP44_12545 [UWZ86746.1]
  MOP44_08565 (HpnI) [UWZ85983.1]
GT26
  MOP44_09285 [UWZ86123.1]
GT28
  MOP44_16190 (MurG) [UWZ87032.1]
GT30
  MOP44_03345 [UWZ84983.1]
GT35
  MOP44_06895 (GlgP) (fragment) [UWZ85664.1]
  MOP44_16495 [UWZ82171.1]
  MOP44_11380 (GlgP) (fragment) [UWZ86522.1]
GT51
  MOP44_20645 (MtgA) [UWZ82968.1]
  MOP44_09520 [UWZ86168.1]
  MOP44_11895 [UWZ86619.1]
GT81
  MOP44_07515 [UWZ85784.1]
GT84+GH189
  MOP44_24160 [UWZ83649.1]
GT119
  MOP44_10320 (RodA) [UWZ86319.1]
  MOP44_15830 (FtsW) [UWZ82039.1]
GTnc
  MOP44_09300 (fragment) [UWZ86126.1]
  MOP44_13585 (fragment) [UWZ86947.1]
  MOP44_25645 [UWZ83929.1]
CE2
  MOP44_23745 [UWZ83568.1]
CE9
  MOP44_12930 (NagA) [UWZ86820.1]
  MOP44_22440 (NagA) [UWZ83315.1]
CE11
  MOP44_05630 (LpxC) [UWZ85419.1]
CE14
  MOP44_22255 (Bshb1) [UWZ83280.1]
CE15
  MOP44_06575 [UWZ85603.1]
  MOP44_09905 [UWZ86241.1]
CE20
  MOP44_18265 [UWZ82511.1]
  MOP44_26815 [UWZ84152.1]
CBM2
  MOP44_12775 [UWZ87011.1]
CBM6
  MOP44_14795 [UWZ81849.1]
CBM22+CBM22+CBM22+GH10
  MOP44_20580 [UWZ82955.1]
CBM48+GH13
  MOP44_17860 (GlgX) [UWZ82431.1]
  MOP44_11560 (TreZ) [UWZ86557.1]
CBM66
  MOP44_07830 [UWZ85840.1]
CBM67+CBMnc+GH78
  MOP44_22810 [UWZ83386.1]
CBM108
  MOP44_11295 [UWZ86505.1]
  MOP44_26195 [UWZ84036.1]
CBMnc
  MOP44_26765 [UWZ84145.1]
CBMnc+CBMnc
  MOP44_07885 [UWZ85851.1]
  MOP44_11845 [UWZ86609.1]
  MOP44_05990 [UWZ85490.1]
CBMnc+CBMnc+GH2
  MOP44_26570 [UWZ84107.1]
CBMnc+GH78
  MOP44_24690 [UWZ83748.1]